Organism: Hansenula ciferrii. Proteins placed by automatic annotation (unreviewed entries).

Sub-pathway: prephenate from chorismate
Step 1 of 1: chorismate mutase (EC 5.4.99.5). Genes: BN7_3671 (K0KRZ1)
  chorismate = prephenate [RHEA:13897]

Pathway: prephenate biosynthesis (metabolic intermediate biosynthesis) in Hansenula ciferrii.
